RNA processing > RNA surveillance > exosome complex > associated co-factor activities > Nuclear Exosome Targeting (NEXT) activation complex > component ZCCHC8
Pisum sativum, MapMan bin assignment (PLAZA 5.0)

Identifier: 16.4.1.2.3.3
Parent bin: RNA processing > RNA surveillance > exosome complex > associated co-factor activities > Nuclear Exosome Targeting (NEXT) activation complex

Genes assigned to this bin (1):
- Psat0s1160g0440
